Organism: Oryza sativa Kitaake
Source: MapMan bin assignment (PLAZA 5.0)

Genes assigned to this bin (1):
- OsKitaake12g157600

MapMan bin: Chromatin organisation > organelle machinery > plastid nucleoid-associated activities > DNA-binding factor (PEND)
Identifier: 12.6.2.1
Parent bin: Chromatin organisation > organelle machinery > plastid nucleoid-associated activities
